# Streptomycin biosynthesis - Klebsiella pasteurii
KEGG pathway kpas00521
Organism: Klebsiella pasteurii (Prokaryotes > Bacteria > Enterobacteria > Klebsiella)
Derived from the reference map by orthology, which does not show that the pathway is active here.
Class: Metabolism > Biosynthesis of other secondary metabolites

dTDP-L-Rha biosynthesis, Glc-1P => dTDP-L-Rha (module M00793, complete in this genome)
1. D-Glucose 1-phosphate => dTDP-glucose. dTTP + D-Glucose 1-phosphate <=> Diphosphate + dTDP-glucose (R02328, EC 2.7.7.24). Catalysed by glucose-1-phosphate thymidylyltransferase: rfbA (LUW96_25680).
2. dTDP-glucose => dTDP-4-oxo-6-deoxy-D-glucose. dTDP-glucose <=> dTDP-4-oxo-6-deoxy-D-glucose + H2O (R06513, EC 4.2.1.46). Catalysed by dTDP-glucose 4,6-dehydratase: rfbB (LUW96_25685).
3. dTDP-4-oxo-6-deoxy-D-glucose <=> dTDP-4-dehydro-beta-L-rhamnose (R06514, EC 5.1.3.13). Catalysed by dTDP-4-dehydrorhamnose 3,5-epimerase: rfbC (LUW96_25670).
4. dTDP-4-dehydro-beta-L-rhamnose => dTDP-L-rhamnose. dTDP-L-rhamnose + NADP+ <=> dTDP-4-dehydro-beta-L-rhamnose + NADPH + H+ (R02777, EC 1.1.1.133). Catalysed by dTDP-4-dehydrorhamnose reductase: rfbD (LUW96_25675).

Further reactions
* D-Glucose 1-phosphate <=> D-Glucose 6-phosphate (R08639, EC 5.4.2.2). Catalysed by phosphoglucomutase: pgm (LUW96_15160).
* 1D-myo-Inositol 3-phosphate => myo-Inositol. 1D-myo-Inositol 3-phosphate + H2O <=> myo-Inositol + Orthophosphate (R01187, EC 3.1.3.25). Catalysed by myo-inositol-1(or 4)-monophosphatase: LUW96_14735, suhB (LUW96_28050).
* myo-Inositol => 2,4,6/3,5-Pentahydroxycyclohexanone. myo-Inositol + NAD+ <=> 2,4,6/3,5-Pentahydroxycyclohexanone + NADH + H+ (R01183, EC 1.1.1.18). Catalysed by myo-inositol 2-dehydrogenase / D-chiro-inositol 1-dehydrogenase: LUW96_09580, LUW96_14085.
* D-Glucose => D-Glucose 6-phosphate. ATP + D-Glucose <=> ADP + D-Glucose 6-phosphate (R00299, EC 2.7.1.2). Catalysed by glucokinase: glk (LUW96_27370).

Modules complete in this genome
* dTDP-L-Rha biosynthesis, Glc-1P => dTDP-L-Rha (M00793)
